UDP-N-acetyl-alpha-D-glucosamine biosynthesis in Agromyces kandeliae

Class: Nucleotide-sugar biosynthesis. Proteins placed by automatic annotation (unreviewed entries).

Sub-pathway: UDP-N-acetyl-alpha-D-glucosamine from N-acetyl-alpha-D-glucosamine 1-phosphate
Step 1 of 1: UDP-N-acetylglucosamine diphosphorylase (EC 2.7.7.23); glucosamine-1-phosphate N-acetyltransferase (EC 2.3.1.157). Genes: glmU (GJR97_17580, A0A6L5R7A7)
  N-acetyl-alpha-D-glucosamine 1-phosphate + UTP + H(+) = UDP-N-acetyl-alpha-D-glucosamine + diphosphate [RHEA:13509]
  alpha-D-glucosamine 1-phosphate + acetyl-CoA = N-acetyl-alpha-D-glucosamine 1-phosphate + CoA + H(+) [RHEA:13725]
